Organism: Pilimelia anulata. Proteins placed by automatic annotation (unreviewed entries).

Sub-pathway: (S)-malate from isocitrate
Step 2 of 2: malate synthase (EC 2.3.3.9). Genes: aceB (GCM10010123_36320, A0A8J3FBT6)
  glyoxylate + acetyl-CoA + H2O = (S)-malate + CoA + H(+) [RHEA:18181]

Pathway: glyoxylate cycle (carbohydrate metabolism) in Pilimelia anulata.
